Pyrimidine biosynthesis in Gracilibacillus salitolerans SCU50

Genome GCF_009650095.1 (Bacilli); 9 of 10 orthologous groups present.

- PyrB, Asparta (COG0540; Hte carbamoyltransferase, catalytic subunit): GI584_RS10590 (WP_100360714.1, 309 aa)
- AllB, Dihydroorotase (COG0044; EC 3.5.2.3): GI584_RS10595 (WP_153791206.1, 426 aa)
  (S)-dihydroorotate + H2O = N-carbamoyl-L-aspartate + H(+)
- PyrD, Dihydroorotate dehydrogenase (COG0167; EC 1.3.5.2): GI584_RS10615 (WP_153791209.1, 302 aa)
  (S)-dihydroorotate + a quinone = orotate + a quinol
- PyrE, Orotate phosphoribosyltransferase (COG0461; EC 2.4.2.10): GI584_RS10625 (WP_153791211.1, 207 aa)
  orotidine 5'-phosphate + diphosphate = orotate + 5-phospho-alpha-D-ribose 1-diphosphate
- PyrF, Orotidine-5'-phosphate decarboxylase (COG0284; EC 4.1.1.23): GI584_RS10620 (WP_153791210.1, 234 aa)
  orotidine 5'-phosphate + H(+) = UMP + CO2
- Adk, Adenylate kinase (COG0563; EC 2.7.4.3): GI584_RS01030 (WP_153789937.1, 216 aa), GI584_RS16225 (WP_153792992.1, 178 aa)
  AMP + ATP = 2 ADP
- PyrH, Uridylate kinase (COG0528; EC 2.7.4.22): GI584_RS11215 (WP_100360595.1, 240 aa)
  UMP + ATP = UDP + ADP
- Ndk, Nucleoside diphosphate kinase (COG0105; EC 2.7.4.6): GI584_RS12450 (WP_100360359.1, 148 aa)
  (1) a ribonucleoside 5'-diphosphate + ATP = a ribonucleoside 5'-triphosphate + ADP. (2) a 2'-deoxyribonucleoside 5'-diphosphate + ATP = a 2'-deoxyribonucleoside 5'-triphosphate + ADP
- PyrG, CTP synthase (UTP-ammonia lyase) (COG0504; EC 6.3.4.2): GI584_RS20960 (WP_100358946.1, 532 aa)
  UTP + L-glutamine + ATP + H2O = CTP + L-glutamate + ADP + phosphate + 2 H(+)
Not found in this genome: PyrC (COG0418)
